Organism: Bordetella pertussis 18323. Proteins placed by automatic annotation (unreviewed entries).

Member: glycerol-3-phosphate dehydrogenase [NAD(P)(+)] (EC 1.1.1.94); glycerol-3-phosphate dehydrogenase (NAD(+)) (EC 1.1.1.8). Genes: gpsA (BN118_3466, A0A0T7CTK6)
  sn-glycerol 3-phosphate + NAD(+) = dihydroxyacetone phosphate + NADH + H(+) [RHEA:11092]
  sn-glycerol 3-phosphate + NADP(+) = dihydroxyacetone phosphate + NADPH + H(+) [RHEA:11096]

Pathway: glycerophospholipid metabolism (membrane lipid metabolism) in Bordetella pertussis 18323.
